A KEGG organism pathway
Organism: Pyrodictium delaneyi (Prokaryotes > Archaea > Thermoproteota > Pyrodictium)
Derived from the reference map by orthology, which does not show that the pathway is active here.

## Reactions
- 2,4-Diamino-6-nitrotoluene <=> 2,4-Diamino-6-hydroxylaminotoluene (R08034, EC 1.12.99.6, 1.2.7.1). Catalysed by pyruvate ferredoxin oxidoreductase alpha subunit: Pyrde_0268, Pyrde_1448; pyruvate ferredoxin oxidoreductase beta subunit: Pyrde_0267, Pyrde_1449; pyruvate ferredoxin oxidoreductase delta subunit: Pyrde_0269, Pyrde_1447; pyruvate ferredoxin oxidoreductase gamma subunit: Pyrde_0270, Pyrde_1446; hydrogenase large subunit: Pyrde_0647; hydrogenase small subunit: Pyrde_0395.

Name of this pathway: Nitrotoluene degradation - Pyrodictium delaneyi
KEGG pathway pdl00633
Class: Metabolism > Xenobiotics biodegradation and metabolism
